Selenocysteinyl-tRNA(Sec) biosynthesis in Methylocystis heyeri

Class: Aminoacyl-tRNA biosynthesis. Proteins placed by automatic annotation (unreviewed entries).

Sub-pathway: L-seryl-tRNA(Sec) from L-serine and tRNA(Sec)
Step 1 of 1: serine--tRNA ligase (EC 6.1.1.11). Genes: serS (H2LOC_003590, A0A6B8KEH7)
  tRNA(Ser) + L-serine + ATP = L-seryl-tRNA(Ser) + AMP + diphosphate + H(+) [RHEA:12292]
  tRNA(Sec) + L-serine + ATP = L-seryl-tRNA(Sec) + AMP + diphosphate + H(+) [RHEA:42580]
